Organism: Thermosulfurimonas dismutans. Proteins placed by automatic annotation (unreviewed entries).

Sub-pathway: cob(II)yrinate a,c-diamide from sirohydrochlorin (anaerobic route)
Step 6 of 10: cobalt-precorrin-5B (C(1))-methyltransferase (EC 2.1.1.195). Genes: cbiD (TDIS_1828, A0A179D2T1)
  Co-precorrin-5B + S-adenosyl-L-methionine = Co-precorrin-6A + S-adenosyl-L-homocysteine [RHEA:26285]
Step 10 of 10: cobyrinate a,c-diamide synthase (glutamine-hydrolyzing) (EC 6.3.5.11). Genes: cbiA (TDIS_0541, A0A179D6A5)
  cob(II)yrinate + 2 L-glutamine + 2 ATP + 2 H2O = cob(II)yrinate a,c diamide + 2 L-glutamate + 2 ADP + 2 phosphate + 2 H(+) [RHEA:26289]

Sub-pathway: adenosylcobalamin from cob(II)yrinate a,c-diamide
Step 7 of 7: adenosylcobinamide-GDP ribazoletransferase (EC 2.7.8.26). Genes: cobS (TDIS_0624, A0A179D609)
  alpha-ribazole + adenosylcob(III)inamide-GDP = adenosylcob(III)alamin + GMP + H(+) [RHEA:16049]
  alpha-ribazole 5'-phosphate + adenosylcob(III)inamide-GDP = adenosylcob(III)alamin 5'-phosphate + GMP + H(+) [RHEA:23560]

Not placed at a step:
Member: tRNA (guanine(46)-N(7))-methyltransferase (EC 2.1.1.33). Genes: TDIS_1827 (A0A179D231)
  guanosine(46) in tRNA + S-adenosyl-L-methionine = N(7)-methylguanosine(46) in tRNA + S-adenosyl-L-homocysteine [RHEA:42708]
Other members. Genes: TDIS_2002 (A0A179D1K2), cobQ (TDIS_1449, A0A179D2W3), TDIS_1826 (A0A179D303), TDIS_1825 (A0A179D391), TDIS_1829 (A0A179D3Q1), cobD (TDIS_0626, A0A179D5N3)

Pathway: adenosylcobalamin biosynthesis (cofactor biosynthesis) in Thermosulfurimonas dismutans.
